IMP biosynthesis via salvage pathway in Candidatus Nitrospira inopinata

Class: Purine metabolism. Proteins placed by automatic annotation (unreviewed entries).

Sub-pathway: IMP from hypoxanthine
Step 1 of 1: hypoxanthine phosphoribosyltransferase (EC 2.4.2.8). Genes: hpt (NITINOP_2484, A0A0S4KVQ1)
  GMP + diphosphate = guanine + 5-phospho-alpha-D-ribose 1-diphosphate [RHEA:25424]
  IMP + diphosphate = hypoxanthine + 5-phospho-alpha-D-ribose 1-diphosphate [RHEA:17973]
